ABC transporters - Mangrovivirga cuniculi
KEGG pathway fpf02010
Organism: Mangrovivirga cuniculi (Prokaryotes > Bacteria > Bacteroidota > Mangrovivirga)
Projected from a reference pathway through KEGG orthologs, so not all of it need apply to this organism.
Class: Environmental Information Processing > Membrane transport

The ATP-binding cassette (ABC) transporters form one of the largest known protein families, and are widespread in bacteria, archaea, and eukaryotes. They couple ATP hydrolysis to active transport of a wide variety of substrates such as ions, sugars, lipids, sterols, peptides, proteins, and drugs. The structure of a prokaryotic ABC transporter usually consists of three components; typically two integral membrane proteins each having six transmembrane segments, two peripheral proteins that bind and hydrolyze ATP, and a periplasmic (or lipoprotein) substrate-binding protein. Many of the genes for the three components form operons as in fact observed in many bacterial and archaeal genomes. On the other hand, in a typical eukaryotic ABC transporter, the membrane spanning protein and the ATP-binding protein are fused, forming a multi-domain protein with the membrane-spanning domain (MSD) and the nucleotide-binding domain (NBD).

Interactions and regulation (reference wiring, genes placed by orthology):
Lipoprotein is linked to the complex of DCC35_14620 [lolD] + DCC35_01905 [lolC_E_F]/DCC35_08035 [lolC_E_F] (relation type not given).
Lipopolysaccharide is linked to the complex of lptB + DCC35_08475 [lptG] + DCC35_09745 [lptF] (relation type not given).
Heme is linked to the complex of DCC35_01115 [ccmB] + DCC35_01110 [ccmC] (relation type not given).
Betaine/Choline/L-Proline is linked to the complex of DCC35_10350 [opuA] + DCC35_10355 [opuC] (relation type not given).
Phospholipid is linked to the complex of DCC35_07745 [mlaF]/DCC35_19820 [mlaF] + DCC35_07750 [mlaE]/DCC35_19825 [mlaE] + DCC35_04565 [mlaD]/DCC35_04570 [mlaD]/DCC35_19815 [mlaD] (relation type not given).
Zinc cation/Manganese/Fe2+ is linked to the complex of DCC35_10215 [troB] + DCC35_10205 [troD] + DCC35_10210 [troC] (relation type not given).

Genes:
DCC35_10355: ABC transporter permease [K05845]
DCC35_10350: glycine/betaine ABC transporter ATP-binding protein [K05847; EC 7.6.2.9]
DCC35_04565: hypothetical protein [K02067]
DCC35_04570: hypothetical protein [K02067]
DCC35_19815: hypothetical protein [K02067]
DCC35_07750: ABC transporter permease [K02066]
DCC35_19825: ABC transporter permease [K02066]
DCC35_07745: ABC transporter ATP-binding protein [K02065]
DCC35_19820: ABC transporter ATP-binding protein [K02065]
DCC35_10210: zinc ABC transporter permease [K11708]
DCC35_10205: iron ABC transporter [K11709]
DCC35_10215: manganese ABC transporter ATP-binding protein [K11710; EC 7.2.2.5]
DCC35_01905: hypothetical protein [K09808]
DCC35_08035: ABC transporter permease [K09808]
DCC35_14620: lipoprotein-releasing system ATP-binding protein LolD [K09810; EC 7.6.2.-]
DCC35_01110: ABC transporter permease [K02195]
DCC35_01115: ABC transporter permease [K02194]
DCC35_09745: hypothetical protein [K07091]
DCC35_08475: permease [K11720]
lptB (DCC35_02700): LPS export ABC transporter ATP-binding protein [K06861; EC 7.5.2.5]
DCC35_17065: ABC transporter permease [K19341]
DCC35_14505: cell division protein [K09811]
DCC35_15380: phosphonate ABC transporter ATP-binding protein [K09812]
DCC35_01450: ABC transporter [K18889]
DCC35_00655: antibiotic ABC transporter ATP-binding protein [K18890]
